Tetrahydrofolate biosynthesis in Sporomusa termitida

Class: Cofactor biosynthesis. Proteins placed by automatic annotation (unreviewed entries).

Sub-pathway: 2-amino-4-hydroxy-6-hydroxymethyl-7,8-dihydropteridine diphosphate from 7,8-dihydroneopterin triphosphate
Step 3 of 4: dihydroneopterin aldolase (EC 4.1.2.25). Genes: folB (SPTER_18020, A0A517DSZ1)
  7,8-dihydroneopterin = 6-hydroxymethyl-7,8-dihydropterin + glycolaldehyde [RHEA:10540]
Step 4 of 4: 2-amino-4-hydroxy-6-hydroxymethyldihydropteridine diphosphokinase (EC 2.7.6.3). Genes: folK (SPTER_18030, A0A517DSZ5)
  6-hydroxymethyl-7,8-dihydropterin + ATP = (7,8-dihydropterin-6-yl)methyl diphosphate + AMP + H(+) [RHEA:11412]

Sub-pathway: 7,8-dihydrofolate from 2-amino-4-hydroxy-6-hydroxymethyl-7,8-dihydropteridine diphosphate and 4-aminobenzoate
Step 1 of 2: dihydropteroate synthase (EC 2.5.1.15). Genes: SPTER_18010 (A0A517DSY9)
  (7,8-dihydropterin-6-yl)methyl diphosphate + 4-aminobenzoate = 7,8-dihydropteroate + diphosphate [RHEA:19949]
